Malonyl-CoA biosynthesis in Streptococcus equinus ATCC 700338

Class: Lipid metabolism. Proteins placed by automatic annotation (unreviewed entries).

Sub-pathway: malonyl-CoA from acetyl-CoA
Step 1 of 1: biotin carboxylase (EC 6.3.4.14). Genes: accC (HMPREF9319_0274, E0PBQ1)
  N(6)-biotinyl-L-lysyl-[protein] + hydrogencarbonate + ATP = N(6)-carboxybiotinyl-L-lysyl-[protein] + ADP + phosphate + H(+) [RHEA:13501]
Step 1 of 1: acetyl-CoA carboxytransferase (EC 2.1.3.15). Genes: accD (HMPREF9319_0275, E0PBQ2), accA (HMPREF9319_0276, E0PBQ3)
  N(6)-carboxybiotinyl-L-lysyl-[protein] + acetyl-CoA = N(6)-biotinyl-L-lysyl-[protein] + malonyl-CoA [RHEA:54728]
